Gut microbiome atlas model msp_0235: Ether lipid metabolism
Organism: unclassified Bacteroides (metagenomic species pangenome msp_0235)
4 reactions.
The model file names no subsystems; reactions are grouped by the subsystem or pathway that their identifiers have in BiGG, VMH, KEGG or MetaCyc, so a group may be only a fragment of its pathway.

1. 1-Alkyl-2-acetyl-sn-glycero-3-phosphocholine acetohydrolase, EC 3.1.1.47
   H2O + 2-Acetyl-1-alkyl-sn-glycero-3-phosphocholine → Acetate + H+ + 1-Alkyl-sn-glycero-3-phosphocholine  (cytosol)

2. rxn06663, EC 1.1.1.101
   NADPH + H+ + O-Alkylglycerone phosphate → NADP + 1-Alkyl-sn-glycero-3-phosphate  (cytosol)

3. Acetyl-CoA:1-alkyl-sn-glycero-3-phosphate 2-O-acetyltransferase, EC 2.3.1.51
   Acyl-CoA + 1-Alkyl-sn-glycero-3-phosphate → CoA + 2-Acyl-1-alkyl-sn-glycero-3-phosphate  (cytosol)

4. rxn07262, EC 3.1.4.4
   H2O + H+ + Plasmenylethanolamine → Aminoethanol + 2-Acyl-1-(1-alkenyl)-sn-glycero-3-phosphate  (cytosol)